Organism: Brenneria corticis. Proteins placed by automatic annotation (unreviewed entries).

Member: glycine hydroxymethyltransferase (EC 2.1.2.1). Genes: glyA (DDT56_01995, A0A2U1UAR0)
  (6R)-5,10-methylene-5,6,7,8-tetrahydrofolate + glycine + H2O = (6S)-5,6,7,8-tetrahydrofolate + L-serine [RHEA:15481]
Member: methylenetetrahydrofolate reductase (NADH) (EC 1.5.1.54); methylenetetrahydrofolate reductase [NAD(P)H] (EC 1.5.1.20). Genes: metF (DDT56_11480, A0A2U1U114)
  (6S)-5-methyl-5,6,7,8-tetrahydrofolate + NAD(+) = (6R)-5,10-methylene-5,6,7,8-tetrahydrofolate + NADH + H(+) [RHEA:19821]
Member: methenyltetrahydrofolate cyclohydrolase (EC 3.5.4.9); methylenetetrahydrofolate dehydrogenase (NADP(+)) (EC 1.5.1.5). Genes: folD (DDT56_02940, A0A2U1UB71)
  (6R)-5,10-methenyltetrahydrofolate + H2O = (6R)-10-formyltetrahydrofolate + H(+) [RHEA:23700]
  (6R)-5,10-methylene-5,6,7,8-tetrahydrofolate + NADP(+) = (6R)-5,10-methenyltetrahydrofolate + NADPH [RHEA:22812]

Pathway: tetrahydrofolate interconversion (one-carbon metabolism) in Brenneria corticis.
